# Peptidoglycan biosynthesis - Oceanobacillus kimchii
KEGG pathway okm00550
Organism: Oceanobacillus kimchii (Prokaryotes > Bacteria > Bacilli > Oceanobacillus)
Projected from a reference pathway through KEGG orthologs, so not all of it need apply to this organism.
Only part of this genome's gene assignments is listed here.
Class: Metabolism > Glycan biosynthesis and metabolism

Reactions:
  UDP-N-acetylmuramoyl-L-alanine => UDP-N-acetylmuramoyl-L-alanyl-D-glutamate. ATP + UDP-N-acetylmuramoyl-L-alanine + D-Glutamate <=> ADP + Orthophosphate + UDP-N-acetylmuramoyl-L-alanyl-D-glutamate (R02783, EC 6.3.2.9). Catalysed by UDP-N-acetylmuramoylalanine--D-glutamate ligase: murD (ACN6MR_07270).
  UDPMurNAc(oyl-L-Ala-D-gamma-Glu-L-Lys-D-Ala-D-Ala) + di-trans,poly-cis-Undecaprenyl phosphate => MurAc(oyl-L-Ala-D-gamma-Glu-L-Lys-D-Ala-D-Ala)-diphospho-undecaprenol. UDPMurNAc(oyl-L-Ala-D-gamma-Glu-L-Lys-D-Ala-D-Ala) + di-trans,poly-cis-Undecaprenyl phosphate <=> UMP + MurAc(oyl-L-Ala-D-gamma-Glu-L-Lys-D-Ala-D-Ala)-diphospho-undecaprenol (R05629, EC 2.7.8.13). Catalysed by phospho-N-acetylmuramoyl-pentapeptide-transferase: mraY (ACN6MR_07265).
  MurAc(oyl-L-Ala-D-gamma-Glu-L-Lys-D-Ala-D-Ala)-diphospho-undecaprenol => Undecaprenyl-diphospho-N-acetylmuramoyl-(N-acetylglucosamine)-L-alanyl-gamma-D-glutamyl-L-lysyl-D-alanyl-D-alanine. MurAc(oyl-L-Ala-D-gamma-Glu-L-Lys-D-Ala-D-Ala)-diphospho-undecaprenol + UDP-N-acetyl-alpha-D-glucosamine <=> Undecaprenyl-diphospho-N-acetylmuramoyl-(N-acetylglucosamine)-L-alanyl-gamma-D-glutamyl-L-lysyl-D-alanyl-D-alanine + UDP (R05662, EC 2.4.1.227). Catalysed by UDP-N-acetylglucosamine--N-acetylmuramyl-(pentapeptide) pyrophosphoryl-undecaprenol N-acetylglucosamine transferase: ACN6MR_05235.
  UDP-N-acetylmuramoyl-L-alanyl-D-glutamyl-6-carboxy-L-lysyl-D-alanyl-D-alanine + di-trans,poly-cis-Undecaprenyl phosphate => Undecaprenyl-diphospho-N-acetylmuramoyl-L-alanyl-D-glutamyl-meso-2,6-diaminopimeloyl-D-alanyl-D-alanine. UDP-N-acetylmuramoyl-L-alanyl-D-glutamyl-6-carboxy-L-lysyl-D-alanyl-D-alanine + di-trans,poly-cis-Undecaprenyl phosphate <=> UMP + Undecaprenyl-diphospho-N-acetylmuramoyl-L-alanyl-D-glutamyl-meso-2,6-diaminopimeloyl-D-alanyl-D-alanine (R05630, EC 2.7.8.13). Catalysed by phospho-N-acetylmuramoyl-pentapeptide-transferase: mraY.
  Undecaprenyl-diphospho-N-acetylmuramoyl-L-alanyl-D-glutamyl-meso-2,6-diaminopimeloyl-D-alanyl-D-alanine => Undecaprenyl-diphospho-N-acetylmuramoyl-(N-acetylglucosamine)-L-alanyl-D-glutamyl-meso-2,6-diaminopimeloyl-D-alanyl-D-alanine. Undecaprenyl-diphospho-N-acetylmuramoyl-L-alanyl-D-glutamyl-meso-2,6-diaminopimeloyl-D-alanyl-D-alanine + UDP-N-acetyl-alpha-D-glucosamine <=> Undecaprenyl-diphospho-N-acetylmuramoyl-(N-acetylglucosamine)-L-alanyl-D-glutamyl-meso-2,6-diaminopimeloyl-D-alanyl-D-alanine + UDP (R05032, EC 2.4.1.227). Catalysed by UDP-N-acetylglucosamine--N-acetylmuramyl-(pentapeptide) pyrophosphoryl-undecaprenol N-acetylglucosamine transferase: ACN6MR_05235.
  D-Alanine <=> D-Alanyl-D-alanine. ATP + 2 D-Alanine <=> ADP + Orthophosphate + D-Alanyl-D-alanine (R01150, EC 6.3.2.4). Catalysed by D-alanine-D-alanine ligase: ddlA (ACN6MR_06525).

Other genes on the map:
  ftsW (ACN6MR_06440): peptidoglycan glycosyltransferase [K03588; EC 2.4.99.28]
  ftsW (ACN6MR_07095): peptidoglycan glycosyltransferase [K03588; EC 2.4.99.28]
  spoVE (ACN6MR_07275): peptidoglycan glycosyltransferase [K03588; EC 2.4.99.28]
